MapMan bin: DNA damage response > nucleotide excision repair (NER) > multi-functional TFIIh complex > core module > subunit TFB1
Species: Avicennia marina
Database: MapMan bin assignment (PLAZA 5.0)
Identifier: 14.6.3.2.4
Parent bin: DNA damage response > nucleotide excision repair (NER) > multi-functional TFIIh complex > core module

Genes assigned to this bin (1):
- MSTRG.13036
